# Peptidoglycan biosynthesis - Legionella lytica
KEGG pathway lly00550
Organism: Legionella lytica (Prokaryotes > Bacteria > other Gammaproteobacteria > Legionella)
Projected from a reference pathway through KEGG orthologs, so not all of it need apply to this organism.
Class: Metabolism > Glycan biosynthesis and metabolism

Peptidoglycan is a macromolecule made of long aminosugar strands cross-linked by short peptides. It forms the cell wall in bacteria surrounding the cytoplasmic membrane. The glycan strands are typically comprised of repeating N-acetylglucosamine (GlcNAc) and N-acetylmuramic acid (MurNAc) disaccharides. Each MurNAc is linked to a peptide of three to five amino acid residues. Disaccharide subunits are first assembled on the cytoplasmic side of the bacterial membrane on a polyisoprenoid anchor (lipid I and II). Polymerization of disaccharide subunits by transglycosylases and cross-linking of glycan strands by transpeptidases occur on the other side of the membrane. Bacterial cell wall biosynthesis inhibitors form a major class of antibiotics.

Reactions
* UDP-N-acetyl-alpha-D-glucosamine => UDP-N-acetyl-3-(1-carboxyvinyl)-D-glucosamine. Phosphoenolpyruvate + UDP-N-acetyl-alpha-D-glucosamine <=> UDP-N-acetyl-3-(1-carboxyvinyl)-D-glucosamine + Orthophosphate (R00660, EC 2.5.1.7). Catalysed by UDP-N-acetylglucosamine 1-carboxyvinyltransferase: murA (J2N86_10920).
* UDP-N-acetyl-3-(1-carboxyvinyl)-D-glucosamine => UDP-N-acetylmuramate. UDP-N-acetylmuramate + NAD+ <=> UDP-N-acetyl-3-(1-carboxyvinyl)-D-glucosamine + NADH + H+ (R03191, EC 1.3.1.98). Catalysed by UDP-N-acetylmuramate dehydrogenase: murB (J2N86_15000).
* UDP-N-acetylmuramate => UDP-N-acetylmuramoyl-L-alanine. ATP + UDP-N-acetylmuramate + L-Alanine <=> ADP + Orthophosphate + UDP-N-acetylmuramoyl-L-alanine (R03193, EC 6.3.2.8). Catalysed by UDP-N-acetylmuramate--alanine ligase: murC (J2N86_02185).
* UDP-N-acetylmuramoyl-L-alanine => UDP-N-acetylmuramoyl-L-alanyl-D-glutamate. ATP + UDP-N-acetylmuramoyl-L-alanine + D-Glutamate <=> ADP + Orthophosphate + UDP-N-acetylmuramoyl-L-alanyl-D-glutamate (R02783, EC 6.3.2.9). Catalysed by UDP-N-acetylmuramoylalanine--D-glutamate ligase: J2N86_02175.
* UDP-N-acetylmuramoyl-L-alanyl-gamma-D-glutamyl-L-lysine + D-Alanyl-D-alanine => UDPMurNAc(oyl-L-Ala-D-gamma-Glu-L-Lys-D-Ala-D-Ala). ATP + UDP-N-acetylmuramoyl-L-alanyl-gamma-D-glutamyl-L-lysine + D-Alanyl-D-alanine <=> ADP + Orthophosphate + UDPMurNAc(oyl-L-Ala-D-gamma-Glu-L-Lys-D-Ala-D-Ala) (R04573, EC 6.3.2.10). Catalysed by UDP-N-acetylmuramoyl-tripeptide--D-alanyl-D-alanine ligase: J2N86_02165.
* UDPMurNAc(oyl-L-Ala-D-gamma-Glu-L-Lys-D-Ala-D-Ala) + di-trans,poly-cis-Undecaprenyl phosphate => MurAc(oyl-L-Ala-D-gamma-Glu-L-Lys-D-Ala-D-Ala)-diphospho-undecaprenol. UDPMurNAc(oyl-L-Ala-D-gamma-Glu-L-Lys-D-Ala-D-Ala) + di-trans,poly-cis-Undecaprenyl phosphate <=> UMP + MurAc(oyl-L-Ala-D-gamma-Glu-L-Lys-D-Ala-D-Ala)-diphospho-undecaprenol (R05629, EC 2.7.8.13). Catalysed by phospho-N-acetylmuramoyl-pentapeptide-transferase: J2N86_02170.
* MurAc(oyl-L-Ala-D-gamma-Glu-L-Lys-D-Ala-D-Ala)-diphospho-undecaprenol => Undecaprenyl-diphospho-N-acetylmuramoyl-(N-acetylglucosamine)-L-alanyl-gamma-D-glutamyl-L-lysyl-D-alanyl-D-alanine. MurAc(oyl-L-Ala-D-gamma-Glu-L-Lys-D-Ala-D-Ala)-diphospho-undecaprenol + UDP-N-acetyl-alpha-D-glucosamine <=> Undecaprenyl-diphospho-N-acetylmuramoyl-(N-acetylglucosamine)-L-alanyl-gamma-D-glutamyl-L-lysyl-D-alanyl-D-alanine + UDP (R05662, EC 2.4.1.227). Catalysed by UDP-N-acetylglucosamine--N-acetylmuramyl-(pentapeptide) pyrophosphoryl-undecaprenol N-acetylglucosamine transferase: J2N86_11175.
* UDP-N-acetylmuramoyl-L-alanyl-D-glutamate => UDP-N-acetylmuramoyl-L-alanyl-gamma-D-glutamyl-meso-2,6-diaminopimelate. ATP + UDP-N-acetylmuramoyl-L-alanyl-D-glutamate + meso-2,6-Diaminoheptanedioate <=> ADP + Orthophosphate + UDP-N-acetylmuramoyl-L-alanyl-gamma-D-glutamyl-meso-2,6-diaminopimelate (R02788, EC 6.3.2.13). Catalysed by UDP-N-acetylmuramoyl-L-alanyl-D-glutamate--2,6-diaminopimelate ligase: J2N86_05545.
* UDP-N-acetylmuramoyl-L-alanyl-gamma-D-glutamyl-meso-2,6-diaminopimelate + D-Alanyl-D-alanine => UDP-N-acetylmuramoyl-L-alanyl-D-glutamyl-6-carboxy-L-lysyl-D-alanyl-D-alanine. ATP + UDP-N-acetylmuramoyl-L-alanyl-gamma-D-glutamyl-meso-2,6-diaminopimelate + D-Alanyl-D-alanine <=> ADP + Orthophosphate + UDP-N-acetylmuramoyl-L-alanyl-D-glutamyl-6-carboxy-L-lysyl-D-alanyl-D-alanine (R04617, EC 6.3.2.10). Catalysed by UDP-N-acetylmuramoyl-tripeptide--D-alanyl-D-alanine ligase: J2N86_02165.
* UDP-N-acetylmuramoyl-L-alanyl-D-glutamyl-6-carboxy-L-lysyl-D-alanyl-D-alanine + di-trans,poly-cis-Undecaprenyl phosphate => Undecaprenyl-diphospho-N-acetylmuramoyl-L-alanyl-D-glutamyl-meso-2,6-diaminopimeloyl-D-alanyl-D-alanine. UDP-N-acetylmuramoyl-L-alanyl-D-glutamyl-6-carboxy-L-lysyl-D-alanyl-D-alanine + di-trans,poly-cis-Undecaprenyl phosphate <=> UMP + Undecaprenyl-diphospho-N-acetylmuramoyl-L-alanyl-D-glutamyl-meso-2,6-diaminopimeloyl-D-alanyl-D-alanine (R05630, EC 2.7.8.13). Catalysed by phospho-N-acetylmuramoyl-pentapeptide-transferase: J2N86_02170.
* Undecaprenyl-diphospho-N-acetylmuramoyl-L-alanyl-D-glutamyl-meso-2,6-diaminopimeloyl-D-alanyl-D-alanine => Undecaprenyl-diphospho-N-acetylmuramoyl-(N-acetylglucosamine)-L-alanyl-D-glutamyl-meso-2,6-diaminopimeloyl-D-alanyl-D-alanine. Undecaprenyl-diphospho-N-acetylmuramoyl-L-alanyl-D-glutamyl-meso-2,6-diaminopimeloyl-D-alanyl-D-alanine + UDP-N-acetyl-alpha-D-glucosamine <=> Undecaprenyl-diphospho-N-acetylmuramoyl-(N-acetylglucosamine)-L-alanyl-D-glutamyl-meso-2,6-diaminopimeloyl-D-alanyl-D-alanine + UDP (R05032, EC 2.4.1.227). Catalysed by UDP-N-acetylglucosamine--N-acetylmuramyl-(pentapeptide) pyrophosphoryl-undecaprenol N-acetylglucosamine transferase: J2N86_11175.
* UDP-N-acetyl-3-(1-carboxyvinyl)-D-glucosamine => UDP-N-acetylmuramate. UDP-N-acetylmuramate + NADP+ <=> UDP-N-acetyl-3-(1-carboxyvinyl)-D-glucosamine + NADPH + H+ (R03192, EC 1.3.1.98). Catalysed by UDP-N-acetylmuramate dehydrogenase: murB.
* D-Alanine <=> D-Alanyl-D-alanine. ATP + 2 D-Alanine <=> ADP + Orthophosphate + D-Alanyl-D-alanine (R01150, EC 6.3.2.4). Catalysed by D-alanine-D-alanine ligase: J2N86_02195.
* trans,trans-Farnesyl diphosphate => di-trans,poly-cis-Undecaprenyl diphosphate. trans,trans-Farnesyl diphosphate + 8 Isopentenyl diphosphate <=> di-trans,poly-cis-Undecaprenyl diphosphate + 8 Diphosphate (R06447, EC 2.5.1.31). Catalysed by undecaprenyl diphosphate synthase: J2N86_02525.
* di-trans,poly-cis-Undecaprenyl diphosphate => di-trans,poly-cis-Undecaprenyl phosphate. di-trans,poly-cis-Undecaprenyl diphosphate + H2O <=> di-trans,poly-cis-Undecaprenyl phosphate + Orthophosphate (R05627, EC 3.6.1.27). Catalysed by undecaprenyl-diphosphatase: J2N86_04080.

Other genes on the map
* J2N86_11520: penicillin-binding protein 1A [K05366; EC 2.4.99.28, 3.4.16.4]
* pbpC (J2N86_08840): penicillin-binding protein 1C [K05367; EC 2.4.99.28]
* ftsW (J2N86_02180): putative lipid II flippase FtsW [K03588; EC 2.4.99.28]
* rodA (J2N86_09435): rod shape-determining protein RodA [K05837; EC 2.4.99.28]
* mrdA (J2N86_09430): penicillin-binding protein 2 [K05515; EC 3.4.16.4]
* J2N86_05540: penicillin-binding protein 2 [K03587; EC 3.4.16.4]
* J2N86_08045: D-alanyl-D-alanine carboxypeptidase [K07258; EC 3.4.16.4]
* dacB (J2N86_12310): D-alanyl-D-alanine carboxypeptidase/D-alanyl-D-alanine-endopeptidase [K07259; EC 3.4.16.4, 3.4.21.-]
